Organism: Rattus norvegicus (translated from human by orthology)
Evidence: text mining, prediction, high-throughput screens or automatic expansion of pathway diagrams; not curated as such by hand

Text-mined or predicted regulation:
A0A0G2JSI8 induces transcription of [this gene product] [ExTRI; PMID 23922223]
Transcription factors without a cited paper, each regulates transcription of [this gene product]: Egr1, Mitf, Tfap2c [PAZAR, DoRothEA confidence D]
Phosphorylation at Ser121 by Mapk11 [NCI-PID; PMID 11239470]; A6JJR8 [NCI-PID; PMID 11239470]

Target: Gdi1
Identifier: P50398
Protein name: Rab GDP dissociation inhibitor alpha